Organism: Flavobacterium micromati. Proteins placed by automatic annotation (unreviewed entries).

Sub-pathway: 1,4-dihydroxy-2-naphthoate from chorismate
Step 2 of 7: 2-succinyl-5-enolpyruvyl-6-hydroxy-3-cyclohexene-1-carboxylic-acid synthase (EC 2.2.1.9). Genes: menD (SAMN05444372_103198, A0A1M5HZ82)
  isochorismate + 2-oxoglutarate + H(+) = 5-enolpyruvoyl-6-hydroxy-2-succinyl-cyclohex-3-ene-1-carboxylate + CO2 [RHEA:25593]
Step 6 of 7: 1,4-dihydroxy-2-naphthoyl-CoA synthase (EC 4.1.3.36). Genes: menB (SAMN05444372_103210, A0A1M5HZI8)
  2-succinylbenzoyl-CoA + H(+) = 1,4-dihydroxy-2-naphthoyl-CoA + H2O [RHEA:26562]

Pathway: 1,4-dihydroxy-2-naphthoate biosynthesis (quinol/quinone metabolism) in Flavobacterium micromati.
